# Glycine, serine and threonine metabolism - Citrobacter pasteurii
KEGG pathway cpar00260
Organism: Citrobacter pasteurii (Prokaryotes > Bacteria > Enterobacteria > Citrobacter)
Projected from a reference pathway through KEGG orthologs, so not all of it need apply to this organism.
Class: Metabolism > Amino acid metabolism

Threonine biosynthesis, aspartate => homoserine => threonine (module M00018, complete in this genome)
1. L-Aspartate => 4-Phospho-L-aspartate. ATP + L-Aspartate <=> ADP + 4-Phospho-L-aspartate (R00480, EC 2.7.2.4). Catalysed by aspartate kinase: CUC49_20850; bifunctional aspartokinase / homoserine dehydrogenase 1: CUC49_00010; bifunctional aspartokinase / homoserine dehydrogenase 2: metL (CUC49_20340).
2. 4-Phospho-L-aspartate => L-Aspartate 4-semialdehyde. L-Aspartate 4-semialdehyde + Orthophosphate + NADP+ <=> 4-Phospho-L-aspartate + NADPH + H+ (R02291, EC 1.2.1.11). Catalysed by aspartate-semialdehyde dehydrogenase: asd (CUC49_17675).
3. L-Aspartate 4-semialdehyde <=> L-Homoserine. L-Homoserine + NAD+ <=> L-Aspartate 4-semialdehyde + NADH + H+ (R01773, EC 1.1.1.3). Catalysed by bifunctional aspartokinase / homoserine dehydrogenase 1: CUC49_00010; bifunctional aspartokinase / homoserine dehydrogenase 2: metL. Alternatively: L-Homoserine + NADP+ <=> L-Aspartate 4-semialdehyde + NADPH + H+ (R01775, EC 1.1.1.3). Catalysed by bifunctional aspartokinase / homoserine dehydrogenase 1: CUC49_00010; bifunctional aspartokinase / homoserine dehydrogenase 2: metL.
4. L-Homoserine => O-Phospho-L-homoserine. ATP + L-Homoserine <=> ADP + O-Phospho-L-homoserine (R01771, EC 2.7.1.39). Catalysed by homoserine kinase: CUC49_00015.
5. O-Phospho-L-homoserine => L-Threonine. O-Phospho-L-homoserine + H2O <=> L-Threonine + Orthophosphate (R01466, EC 4.2.3.1). Catalysed by threonine synthase: CUC49_00020.

Serine biosynthesis, glycerate-3P => serine (module M00020, complete in this genome)
1. 3-Phospho-D-glycerate <=> 3-Phosphonooxypyruvate. 3-Phospho-D-glycerate + NAD+ <=> 3-Phosphonooxypyruvate + NADH + H+ (R01513, EC 1.1.1.95). Catalysed by D-3-phosphoglycerate dehydrogenase / 2-oxoglutarate reductase: CUC49_07745, CUC49_14960.
2. 3-Phosphonooxypyruvate <=> O-Phospho-L-serine. O-Phospho-L-serine + 2-Oxoglutarate <=> 3-Phosphonooxypyruvate + L-Glutamate (R04173, EC 2.6.1.52). Catalysed by phosphoserine aminotransferase: CUC49_04255.
3. O-Phospho-L-serine => L-Serine. O-Phospho-L-serine + H2O <=> L-Serine + Orthophosphate (R00582, EC 3.1.3.3). Catalysed by phosphoserine phosphatase: serB (CUC49_22855).

Glycine cleavage system (module M00621, complete in this genome)
1. Glycine + Lipoylprotein <=> [Protein]-S8-aminomethyldihydrolipoyllysine + CO2 (R03425, EC 1.4.4.2). Catalysed by glycine cleavage system P protein (glycine dehydrogenase): CUC49_14905.
2. [Protein]-S8-aminomethyldihydrolipoyllysine + Tetrahydrofolate <=> Dihydrolipoylprotein + 5,10-Methylenetetrahydrofolate + Ammonia (R04125, EC 2.1.2.10). Catalysed by glycine cleavage system T protein (aminomethyltransferase): gcvT (CUC49_14915).
3. Dihydrolipoylprotein => Lipoylprotein. Dihydrolipoylprotein + NAD+ <=> Lipoylprotein + NADH + H+ (R03815, EC 1.8.1.4). Catalysed by dihydrolipoyl dehydrogenase: lpdA (CUC49_00585).
4. From the substrate of step 2: Glycine + Tetrahydrofolate => Ammonia + 5,10-Methylenetetrahydrofolate. Glycine + Tetrahydrofolate + NAD+ <=> 5,10-Methylenetetrahydrofolate + Ammonia + CO2 + NADH + H+ (R01221, EC 1.4.1.27). Catalysed by glycine cleavage system P protein (glycine dehydrogenase): CUC49_14905; dihydrolipoyl dehydrogenase: lpdA; glycine cleavage system T protein (aminomethyltransferase): gcvT; glycine cleavage system H protein: gcvH (CUC49_14910).

Further reactions
- Glycine <=> L-Serine. 5,10-Methylenetetrahydrofolate + Glycine + H2O <=> Tetrahydrofolate + L-Serine (R00945, EC 2.1.2.1). Catalysed by glycine hydroxymethyltransferase: CUC49_13160.
- L-Serine => Pyruvate. L-Serine <=> Pyruvate + Ammonia (R00220, EC 4.3.1.17, 4.3.1.19). Catalysed by L-serine dehydratase: CUC49_09525, CUC49_14410, CUC49_16170; threonine dehydratase: CUC49_16195, ilvA (CUC49_19475).
- Betaine aldehyde => Betaine. Betaine aldehyde + NAD+ + H2O <=> Betaine + NADH + 2 H+ (R02565, EC 1.2.1.8). Catalysed by betaine-aldehyde dehydrogenase: CUC49_06840.
- Betaine aldehyde => Betaine. Betaine aldehyde + NADP+ + H2O <=> Betaine + NADPH + 2 H+ (R02566, EC 1.2.1.8). Catalysed by betaine-aldehyde dehydrogenase: CUC49_06840.
- L-Threonine <=> Glycine. L-Threonine <=> Glycine + Acetaldehyde (R00751, EC 4.1.2.48). Catalysed by threonine aldolase: CUC49_04955.
- Glycine <=> L-2-Amino-3-oxobutanoic acid. Acetyl-CoA + Glycine <=> CoA + L-2-Amino-3-oxobutanoic acid (R00371, EC 2.3.1.29). Catalysed by glycine C-acetyltransferase: kbl (CUC49_18655).
- Glycine <=> L-Allothreonine. L-Allothreonine <=> Glycine + Acetaldehyde (R06171, EC 4.1.2.48). Catalysed by threonine aldolase: CUC49_04955.
- L-Allothreonine => L-2-Amino-3-oxobutanoic acid. L-Allothreonine + NADP+ <=> L-2-Amino-3-oxobutanoic acid + NADPH + H+ (R10851, EC 1.1.1.381). Catalysed by 3-hydroxy acid dehydrogenase / malonic semialdehyde reductase: CUC49_07645.
- L-Threonine => 2-Oxobutanoate. L-Threonine <=> 2-Oxobutanoate + Ammonia (R00996, EC 4.3.1.19). Catalysed by threonine dehydratase: CUC49_16195, ilvA.
- L-Threonine => L-2-Amino-3-oxobutanoic acid. L-Threonine + NAD+ <=> L-2-Amino-3-oxobutanoic acid + NADH + H+ (R01465, EC 1.1.1.103). Catalysed by threonine 3-dehydrogenase: CUC49_18650.
- L-Serine <=> D-Serine (R00589, EC 5.1.1.10). Catalysed by amino-acid racemase: CUC49_14665; amino-acid racemase: CUC49_08305.
- D-Serine <=> Pyruvate. D-Serine <=> Pyruvate + Ammonia (R00221, EC 4.3.1.18). Catalysed by D-serine dehydratase: dsdA (CUC49_19095).
- L-Serine => Phosphatidylserine. CDP-diacylglycerol + L-Serine <=> CMP + Phosphatidylserine (R01800, EC 2.7.8.8). Catalysed by CDP-diacylglycerol---serine O-phosphatidyltransferase: pssA (CUC49_13355).
- L-Serine => L-Tryptophan. L-Serine + Indoleglycerol phosphate <=> L-Tryptophan + D-Glyceraldehyde 3-phosphate + H2O (R02722, EC 4.2.1.20). Catalysed by tryptophan synthase alpha chain: CUC49_08920; tryptophan synthase beta chain: trpB (CUC49_08915).
- D-Glycerate <=> Hydroxypyruvate. D-Glycerate + NAD+ <=> Hydroxypyruvate + NADH + H+ (R01388, EC 1.1.1.81). Catalysed by glyoxylate/hydroxypyruvate/2-ketogluconate reductase: CUC49_18340; glyoxylate/hydroxypyruvate reductase: CUC49_11020.
- D-Glycerate <=> Hydroxypyruvate. D-Glycerate + NADP+ <=> Hydroxypyruvate + NADPH + H+ (R01392, EC 1.1.1.79, 1.1.1.81). Catalysed by glyoxylate/hydroxypyruvate/2-ketogluconate reductase: CUC49_18340; glyoxylate/hydroxypyruvate reductase: CUC49_11020.
- D-Glycerate => 2-Phospho-D-glycerate. D-Glycerate + ATP <=> 2-Phospho-D-glycerate + ADP (R08572, EC 2.7.1.165). Catalysed by glycerate 2-kinase: CUC49_14355, CUC49_16240.
- 2-Phospho-D-glycerate <=> 3-Phospho-D-glycerate (R01518, EC 5.4.2.11, 5.4.2.12). Catalysed by 2,3-bisphosphoglycerate-dependent phosphoglycerate mutase: CUC49_03540; 2,3-bisphosphoglycerate-independent phosphoglycerate mutase: CUC49_18625; 2,3-bisphosphoglycerate-dependent phosphoglycerate mutase: CUC49_22895.

Modules complete in this genome
- Serine biosynthesis, glycerate-3P => serine (M00020)
- Threonine biosynthesis, aspartate => homoserine => threonine (M00018)
- Glycine cleavage system (M00621)
